Organism: Polynucleobacter meluiroseus. Proteins placed by automatic annotation (unreviewed entries).

Sub-pathway: D-alanine from L-alanine
Step 1 of 1: alanine racemase (EC 5.1.1.1). Genes: SAMN06295945_0952 (A0A240DZJ8)
  L-alanine = D-alanine [RHEA:20249]

Pathway: D-alanine biosynthesis (amino-acid biosynthesis) in Polynucleobacter meluiroseus.
